(R)-pantothenate biosynthesis in Chryseobacterium scophthalmum

Class: Cofactor biosynthesis. Proteins placed by automatic annotation (unreviewed entries).

Sub-pathway: (R)-pantoate from 3-methyl-2-oxobutanoate
Step 1 of 2: 3-methyl-2-oxobutanoate hydroxymethyltransferase (EC 2.1.2.11). Genes: panB (SAMN05421769_2194, A0A1N6H4A5)
  (6R)-5,10-methylene-5,6,7,8-tetrahydrofolate + 3-methyl-2-oxobutanoate + H2O = 2-dehydropantoate + (6S)-5,6,7,8-tetrahydrofolate [RHEA:11824]

Sub-pathway: beta-alanine from L-aspartate
Step 1 of 1: aspartate 1-decarboxylase (EC 4.1.1.11). Genes: panD (SAMN05421769_1911, A0A1N6G6N6)
  L-aspartate + H(+) = beta-alanine + CO2 [RHEA:19497]

Sub-pathway: (R)-pantothenate from (R)-pantoate and beta-alanine
Step 1 of 1: pantoate--beta-alanine ligase (AMP-forming) (EC 6.3.2.1). Genes: panC (SAMN05421769_3529, A0A1N6ILL3)
  (R)-pantoate + beta-alanine + ATP = (R)-pantothenate + AMP + diphosphate + H(+) [RHEA:10912]
